Gluconeogenesis in Allosphingosinicella humi

Class: Carbohydrate biosynthesis. Proteins placed by automatic annotation (unreviewed entries).

Member: pyruvate, water dikinase (EC 2.7.9.2). Genes: DF286_09135 (A0A2U2J3X0)
  pyruvate + ATP + H2O = phosphoenolpyruvate + AMP + phosphate + 2 H(+) [RHEA:11364]
Member: glucose-6-phosphate isomerase (EC 5.3.1.9). Genes: pgi (DF286_02165, A0A2U2J0E4)
  alpha-D-glucose 6-phosphate = beta-D-fructose 6-phosphate [RHEA:11816]
Member: triose-phosphate isomerase (EC 5.3.1.1). Genes: tpiA (DF286_14645, A0A2U2IZ47)
  D-glyceraldehyde 3-phosphate = dihydroxyacetone phosphate [RHEA:18585]
Member: phosphoenolpyruvate carboxykinase (ATP) (EC 4.1.1.49). Genes: pckA (DF286_13500, A0A2U2IYL5)
  oxaloacetate + ATP = phosphoenolpyruvate + ADP + CO2 [RHEA:18617]
